Organism: Panicum virgatum
Source: SwitchgrassCyc enzyme list, placed on PMN pathways by enzyme name (computationally predicted pathway/genome database)

Reaction steps:
1. IMP + H2O + NAD+ <=> XMP + NADH + H+ (EC 1.1.1.205)
   enzyme: inosine 5'-monophosphate dehydrogenase, encoded by Pavir.2KG047332, Pavir.9KG313842, Pavir.2NG036138, Pavir.9NG083500
2. XMP + H2O + L-glutamine + ATP => 2 H+ + L-glutamate + GMP + diphosphate + AMP (EC 6.3.5.2)
   enzyme: xanthosine-5'-phosphate:L-glutamine amido-ligase (AMP-forming), encoded by Pavir.6NG218300, Pavir.6KG151712, Pavir.6KG258700
3. ATP + GMP <=> ADP + GDP (EC 2.7.4.8)
   enzyme: guanylate kinase, encoded by Pavir.6NG071200, Pavir.3NG221200, Pavir.9KG424200, Pavir.3KG459500, Pavir.8NG135001, Pavir.9NG356500, Pavir.9NG609000
4. ATP + GDP => ADP + GTP (EC 2.7.4.6)
   no enzyme is linked to this step in the database

Genes (14): Pavir.2KG047332, Pavir.9KG313842, Pavir.2NG036138, Pavir.9NG083500, Pavir.6NG218300, Pavir.6KG151712, Pavir.6KG258700, Pavir.6NG071200, Pavir.3NG221200, Pavir.9KG424200, Pavir.3KG459500, Pavir.8NG135001, Pavir.9NG356500, Pavir.9NG609000

The pathway described above is: guanosine ribonucleotides de novo biosynthesis

Identifier: PWY-7221
Pathway class: Purine Riboucleotide De Novo Biosynthesis
Part of: superpathway of purine nucleotides de novo biosynthesis I; superpathway of guanosine nucleotides de novo biosynthesis I
Linked pathways: IMP -> Inosine-5'-phosphate Biosynthesis; GDP -> guanosine deoxyribonucleotides de novo biosynthesis I; GTP -> guanosine deoxyribonucleotides de novo biosynthesis II
Evidence in the reference record: experimental

Summary (from the reference record of this pathway):
The first purine nucleotide that is synthesized de novo is IMP. IMP is converted to XMP by the enzyme inosine 5'-monophosphate dehydrogenase, and the latter is converted to the first guanosine nucleotide, GMP, by the action of GMP synthetase, an enzyme that can use either glutamine or ammonia as substrate. GMP is phosphorylated to GDP and subsequently to GTP by the enzymes guanylate kinase and nucleoside diphosphate kinase, respectively. In bacterial systems genetic studies indicate that the majority of de novo purine biosynthetic genes are unlinked but may act as a single unit of regulation controlled by the `purR' repressor protein [PMID 2404765].
